phaeogem Ectocarpus subulatus: nitric oxide biosynthesis II (mammals)
Organism: Ectocarpus subulatus
3 reactions and 4 genes.

reaction | equation | compartment | EC | gene rule | PMID
N-(L-Argininosuccinate) arginie-lyase | L-arginino-succinate <-> L-arginine + fumarate | cytosol | - | EsuBft160_13 | -
L-Arginine,NADPH:oxygen oxidoreductase (nitric-oxide-forming) | 2 L-arginine + 3 NADPH + H+ + 4 dioxygen -> 2 L-citrulline + 2 nitric oxide + 3 NADP+ + 4 H2O | cytosol | - | EsuBft161_7 | -
L-Citrulline:L-aspartate ligase (AMP-forming) | L-aspartate + L-citrulline + ATP -> H+ + L-arginino-succinate + diphosphate + AMP | cytosol | - | (EsuBft648_2) or (EsuBft648_3) | -

Genes: EsuBft160_13, EsuBft648_2, EsuBft648_3, EsuBft161_7